Pathway: Mismatch repair - Salarchaeum sp. JOR-1
KEGG pathway salr03430
Organism: Salarchaeum sp. JOR-1 (Prokaryotes > Archaea > Methanobacteriota > Salarchaeum)
Genes are placed on KEGG's reference pathway by orthology. The organism may not use every step.
Class: Genetic Information Processing > Replication and repair

DNA mismatch repair (MMR) is a highly conserved biological pathway that plays a key role in maintaining genomic stability. MMR corrects DNA mismatches generated during DNA replication, thereby preventing mutations from becoming permanent in dividing cells. MMR also suppresses homologous recombination and was recently shown to play a role in DNA damage signaling. Defects in MMR are associated with genome-wide instability, predisposition to certain types of cancer including HNPCC, resistance to certain chemotherapeutic agents, and abnormalities in meiosis and sterility in mammalian systems. The Escherichia coli MMR pathway has been extensively studied and is well characterized. In E. coli, the mismatch-activated MutS-MutL-ATP complex licenses MutH to incise the nearest unmethylated GATC sequence. UvrD and an exonuclease generate a gap. This gap is filled by pol III and DNA ligase. The GATC sites are then methylated by Dam. Several human MMR proteins have been identified based on their homology to E. coli MMR proteins. These include human homologs of MutS and MutL. Although E. coli MutS and MutL proteins are homodimers, human MutS and MutL homologs are heterodimers. The role of hemimethylated dGATC sites as a signal for strand discrimination is not conserved from E. coli to human. Human MMR is presumed to be nick-directed in vivo, and is thought to discriminate daughter and template strands using a strand-specific nick.

Genes:
mutS (FQU85_02800): DNA mismatch repair protein MutS [K03555]
FQU85_02770: DNA mismatch repair protein [K07456]
FQU85_04220: endonuclease MutS2 [K07456]
FQU85_03015: ATP-dependent helicase [K03657; EC 5.6.2.4]
FQU85_13110: ATP-dependent helicase [K03657; EC 5.6.2.4]
FQU85_09945: ATP-dependent helicase [K03657; EC 5.6.2.4]
FQU85_05015: DHH family phosphoesterase [K07462; EC 3.1.-.-]
ligA (FQU85_04885): NAD-dependent DNA ligase LigA [K01972; EC 6.5.1.2]
FQU85_04185: DNA polymerase sliding clamp [K04802]
FQU85_02950: single-stranded DNA binding protein [K07466]
FQU85_09135: ATP-dependent DNA ligase [K10747; EC 6.5.1.1, 6.5.1.6, 6.5.1.7]
